Amino sugar and nucleotide sugar metabolism in Aneurinibacillus sp. XH2
Subsystem of KBase model GCF_001439585.2, a genome-scale metabolic model of Aneurinibacillus sp. XH2. It holds 10 reactions and 12 genes.
The model file names no subsystems; reactions are grouped by the subsystem or pathway that their identifiers have in BiGG, VMH, KEGG or MetaCyc, so a group may be only a fragment of its pathway.

1. N-Acetyl-D-glucosamine-6-phosphate amidohydrolase, EC 3.5.1.25
   H2O + N-Acetyl-D-glucosamine 6-phosphate ⇌ Acetate + D-Glucosamine phosphate  (cytosol)
   Genes: ACH33_RS12740

2. D-glucosamine-6-phosphate aminohydrolase (ketol isomerizing), EC 3.5.99.6
   H2O + D-Glucosamine phosphate → NH3 + D-fructose-6-phosphate  (cytosol)
   Genes: ACH33_RS12735

3. D-Glucosamine 1-phosphate 1,6-phosphomutase, EC 5.4.2.10
   D-Glucosamine1-phosphate ⇌ D-Glucosamine phosphate  (cytosol)
   Genes: ACH33_RS17335

4. UDP-N-acetylmuramate:NADP+ oxidoreductase, EC 1.1.1.158, 1.3.1.98
   NADP + UDP-MurNAc ⇌ NADPH + H+ + UDP-N-acetylglucosamine enolpyruvate  (cytosol)
   Genes: ACH33_RS06725

5. Phosphoenolpyruvate:UDP-N-acetyl-D-glucosamine 1-carboxyvinyl-transferase, EC 2.5.1.7
   UDP-N-acetylglucosamine + Phosphoenolpyruvate ⇌ Phosphate + UDP-N-acetylglucosamine enolpyruvate  (cytosol)
   Genes: ACH33_RS01335 and ACH33_RS06730 and ACH33_RS01595

6. Acetyl-CoA:D-glucosamine-1-phosphate N-acetyltransferase, EC 2.3.1.157
   Acetyl-CoA + D-Glucosamine1-phosphate → CoA + H+ + N-Acetyl-D-glucosamine1-phosphate  (cytosol)
   Genes: ACH33_RS18255

7. UTP:N-acetyl-alpha-D-glucosamine-1-phosphate uridylyltransferase, EC 2.7.7.23
   UTP + N-Acetyl-D-glucosamine1-phosphate ⇌ PPi + UDP-N-acetylglucosamine  (cytosol)
   Genes: ACH33_RS18255

8. UDP-N-acetyl-D-glucosamine 2-epimerase, EC 3.2.1.183, 5.1.3.14
   H2O + UDP-N-acetylglucosamine → UDP + N-Acetyl-D-mannosamine  (cytosol)
   Genes: ACH33_RS01450

9. UDP-N-acetyl-D-glucosamine 4-epimerase, EC 5.1.3.2, 5.1.3.7
   UDP-N-acetylglucosamine ⇌ UDP-N-acetyl-D-galactosamine  (cytosol)
   Genes: ACH33_RS03715 and ACH33_RS01785 and ACH33_RS08850

10. UDP-N-acetyl-D-glucosamine 2-epimerase, EC 5.1.3.14
   UDP-N-acetylglucosamine ⇌ UDP-N-acetyl-D-mannosamine  (cytosol)
   Genes: ACH33_RS01450

Genes: ACH33_RS01450, ACH33_RS03715, ACH33_RS01785, ACH33_RS08850, ACH33_RS12740, ACH33_RS12735, ACH33_RS06725, ACH33_RS01335, ACH33_RS06730, ACH33_RS01595, ACH33_RS18255, ACH33_RS17335